# Porphyrin metabolism - Ailuropoda melanoleuca (giant panda)
KEGG pathway aml00860
Organism: Ailuropoda melanoleuca (giant panda) (Eukaryotes > Animals > Mammals > Carnivora)
Genes are placed on KEGG's reference pathway by orthology. The organism may not use every step.
Class: Metabolism > Metabolism of cofactors and vitamins

Porphyrins are a group of chemical compounds with the backbone ring structure consisting of four linked pyrrole units. Metal complexes of porphyrins, as well as those of corrinoids with the one-carbon shorter ring structure, play important biological roles. They include iron-containing heme, magnesium-containing chlorophyll, nickel-containing coenzyme F430 and cobalt-containing cobamide (such as vitamin B12 coenzyme) as shown in this map.

Heme biosynthesis, animals and fungi, glycine => heme (module M00868, complete in this genome)
Step 1: Glycine => 5-Aminolevulinate. Succinyl-CoA + Glycine <=> 5-Aminolevulinate + CoA + CO2 (R00830, EC 2.3.1.37). Catalysed by 5-aminolevulinate synthase: ALAS1 (100473179), ALAS2 (100484665).
Step 2: 5-Aminolevulinate => Porphobilinogen. 2 5-Aminolevulinate <=> Porphobilinogen + 2 H2O (R00036, EC 4.2.1.24). Catalysed by porphobilinogen synthase: ALAD (100475381).
Step 3: Porphobilinogen => Hydroxymethylbilane. 4 Porphobilinogen + H2O <=> Hydroxymethylbilane + 4 Ammonia (R00084, EC 2.5.1.61). Catalysed by hydroxymethylbilane synthase: HMBS (100463865).
Step 4: Hydroxymethylbilane => Uroporphyrinogen III. Hydroxymethylbilane <=> Uroporphyrinogen III + H2O (R03165, EC 4.2.1.75). Catalysed by uroporphyrinogen-III synthase: UROS (100466070).
Step 5: Uroporphyrinogen III => Coproporphyrinogen III. Uroporphyrinogen III <=> Coproporphyrinogen III + 4 CO2 (R03197, EC 4.1.1.37). Catalysed by uroporphyrinogen decarboxylase: UROD (100464829).
Step 6: Coproporphyrinogen III => Protoporphyrinogen IX. Coproporphyrinogen III + Oxygen <=> Protoporphyrinogen IX + 2 CO2 + 2 H2O (R03220, EC 1.3.3.3). Catalysed by coproporphyrinogen III oxidase: CPOX (100482118).
Step 7: Protoporphyrinogen IX => Protoporphyrin. Protoporphyrinogen IX + 3 Oxygen <=> Protoporphyrin + 3 Hydrogen peroxide (R03222, EC 1.3.3.4). Catalysed by protoporphyrinogen/coproporphyrinogen III oxidase: PPOX (100482969).
Step 8: Protoporphyrin => Heme. Protoporphyrin + Fe2+ <=> Heme + 2 H+ (R00310, EC 4.98.1.1). Catalysed by protoporphyrin/coproporphyrin ferrochelatase: FECH (100480848).

Heme biosynthesis, bacteria, glutamyl-tRNA => coproporphyrin III => heme (module M00926, partly present)
Step 1: L-Glutamyl-tRNA(Glu) => (S)-4-Amino-5-oxopentanoate. Reaction R04109. No gene is listed for this step.
Step 2: (S)-4-Amino-5-oxopentanoate => 5-Aminolevulinate. Reaction R02272. No gene is listed for this step.
Step 3: 5-Aminolevulinate => Porphobilinogen. Reaction R00036 (ALAD), as in step 2 of module M00868.
Step 4: Porphobilinogen => Hydroxymethylbilane. Reaction R00084 (HMBS), as in step 3 of module M00868.
Step 5: Hydroxymethylbilane => Uroporphyrinogen III. Reaction R03165 (UROS), as in step 4 of module M00868.
Step 6: Uroporphyrinogen III => Coproporphyrinogen III. Reaction R03197 (UROD), as in step 5 of module M00868.
Step 7: Coproporphyrinogen III => Coproporphyrin III. Coproporphyrinogen III + 3 Oxygen <=> Coproporphyrin III + 3 Hydrogen peroxide (R04178, EC 1.3.3.15). Catalysed by protoporphyrinogen/coproporphyrinogen III oxidase: PPOX.
Step 8: Coproporphyrin III => Fe-coproporphyrin III. Fe-coproporphyrin III + 2 H+ <=> Coproporphyrin III + Fe2+ (R11329, EC 4.99.1.9). Catalysed by protoporphyrin/coproporphyrin ferrochelatase: FECH.
Step 9: Fe-coproporphyrin III => Heme. Reaction R11522. No gene is listed for this step.

Further reactions
- L-Glutamate => L-Glutamyl-tRNA(Glu). tRNA(Glu) + L-Glutamate + ATP <=> L-Glutamyl-tRNA(Glu) + Diphosphate + AMP (R05578, EC 6.1.1.17). Catalysed by glutamyl-tRNA synthetase: EARS2 (100477751); bifunctional glutamyl/prolyl-tRNA synthetase: EPRS1 (100472356).
- Cob(II)yrinate a,c diamide => Adenosyl cobyrinate a,c diamide. 2 ATP + 2 Cob(II)yrinate a,c diamide + [Reduced NADPH---hemoprotein reductase] <=> 2 Triphosphate + 2 Adenosyl cobyrinate a,c diamide + [Oxidized NADPH---hemoprotein reductase] (R12184, EC 2.5.1.17). Catalysed by cob(I)alamin adenosyltransferase: MMAB (100475650).
- Cob(I)yrinate a,c diamide => Adenosyl cobyrinate a,c diamide. Cob(I)yrinate a,c diamide + ATP <=> Adenosyl cobyrinate a,c diamide + Triphosphate (R05220, EC 2.5.1.17). Catalysed by cob(I)alamin adenosyltransferase: MMAB.
- Uroporphyrinogen I => Coproporphyrinogen I. Uroporphyrinogen I <=> Coproporphyrinogen I + 4 CO2 (R04972, EC 4.1.1.37). Catalysed by uroporphyrinogen decarboxylase: UROD.
- Heme <=> Biliverdin + Fe2+. Heme + 3 [Reduced NADPH---hemoprotein reductase] + 3 Oxygen <=> Biliverdin + CO + Fe2+ + 3 [Oxidized NADPH---hemoprotein reductase] + 3 H2O (R00311, EC 1.14.14.18). Catalysed by heme oxygenase 1: HMOX2 (100472787), HMOX1 (100479189).
- Fe2+ => Fe3+. Oxygen + 4 Fe2+ + 4 H+ <=> 4 Fe3+ + 2 H2O (R00078, EC 1.16.3.1). Catalysed by ferritin heavy chain: 100473868, FTH1 (100470967), FTMT (100472425); ceruloplasmin: 100472453; ferritin light chain: FTL (100476634).
- Biliverdin => Bilirubin. Bilirubin + NAD+ <=> Biliverdin + NADH + H+ (R02391, EC 1.3.1.24). Catalysed by biliverdin reductase: BLVRA (100474311); biliverdin reductase / flavin reductase: BLVRB (100467254).
- Bilirubin => Bilirubin beta-diglucuronide. 2 UDP-glucuronate + Bilirubin <=> 2 UDP + Bilirubin beta-diglucuronide (R02389, EC 2.4.1.17). Catalysed by glucuronosyltransferase: 100469290, 100466123, UGT1A6 (100481084), 100464709, 100464961.
- Bilirubin beta-diglucuronide => D-Urobilinogen. Bilirubin beta-diglucuronide + 2 H2O + 3 Reduced acceptor <=> D-Urobilinogen + 2 D-Glucuronate + 3 Acceptor (R04979, EC 3.2.1.31). Catalysed by beta-glucuronidase: GUSB (100476914).
- Biliverdin => Bilirubin. Bilirubin + NADP+ <=> Biliverdin + NADPH + H+ (R02393, EC 1.3.1.24). Catalysed by biliverdin reductase: BLVRA; biliverdin reductase / flavin reductase: BLVRB.
- Heme => Cytochrome c. Cytochrome c <=> Apocytochrome c + Heme (R02480, EC 4.4.1.17). Catalysed by cytochrome c heme-lyase: HCCS (100468148).
- Heme => Heme O. Heme + H2O + trans,trans-Farnesyl diphosphate <=> Heme O + Diphosphate (R07411, EC 2.5.1.141). Catalysed by heme o synthase: COX10 (100472806).
- Heme O => Heme A. Heme O + H2O + 2 Acceptor <=> Heme A + 2 Reduced acceptor (R07412, EC 1.17.99.9). Catalysed by heme a synthase: COX15 (100465927).
- Cob(I)alamin => Cobamide coenzyme. ATP + Cob(I)alamin <=> Triphosphate + Cobamide coenzyme (R01492, EC 2.5.1.17). Catalysed by cob(I)alamin adenosyltransferase: MMAB.
- Cobinamide => Adenosyl cobinamide. ATP + Cobinamide <=> Triphosphate + Adenosyl cobinamide (R07268, EC 2.5.1.17). Catalysed by cob(I)alamin adenosyltransferase: MMAB.

Modules complete in this genome
- Heme biosynthesis, animals and fungi, glycine => heme (M00868)
